MapMan bin: Cytoskeleton > actin and tubulin folding > Prefoldin co-chaperone complex > PFD2 component
Species: Ostreococcus lucimarinus
Database: MapMan bin assignment (Mercator4 X4, Ensembl Plants 39)
Identifier: 20.3.2.2
Parent bin: Cytoskeleton > actin and tubulin folding > Prefoldin co-chaperone complex

Genes assigned to this bin (1):
- OSTLU_8744 (predicted protein)
